Lipoate biosynthesis in Oceanicoccus sagamiensis NBRC 107125

Genome GCF_002117105.1 (Gammaproteobacteria); 2 of 3 orthologous groups present.

- LipA, Lipoate synthase (COG0320; EC 2.8.1.8): BST96_RS11485 (WP_085758844.1, 326 aa)
- LipB, Lipoate-protein ligase B (COG0321; EC 2.3.1.181): BST96_RS11480 (WP_085758843.1, 221 aa)
Not found in this genome: LplA (COG0095)
